seleno-amino acid biosynthesis (plants)

Organism: Phyllostachys edulis
Source: MosobambooCyc enzyme list, placed on PMN pathways by enzyme name (computationally predicted pathway/genome database)

Identifier: PWY-6936
Synonyms: Se-amino acid biosynthesis; L-selenocysteine and L-selenomethionine biosynthesis
Pathway class: Other Amino Acid Biosynthesis
Evidence in the reference record: computational

Summary (from the reference record of this pathway):
General Background Selenium is an essential micronutrient for animals and humans but has not yet been proven to be an essential micronutrient for land plants [PMID 11683552, 16307305]. There is evidence, however, of Chlamydomonas proteins that contains a selenocysteine residue suggesting that algal species might also require Se0 [PMID 17105189, 12110581]. The health requirement of Se0 for humans and animals can be met by crops and forage plants that contain selenocompounds. Helianthus annuus among the oilseed crops was shown to be a good source for this micronutrient [PMID 15012198]. In addition, there is evidence that certain seleno-compounds, including selenomethionine, have anti-carcinogenic properties [PMID 14748935]. Despite its importance as a micronutrient, higher concentrations of Se0 are toxic to humans, other animals, and plants largely because transporters and enzymes involved in sulfur and sulfo-compound metabolism can often erroneously substitute Se0 for sulfur and can misincorporate seleno-amino acids into proteins [PMID 21913064, 12753978, 16661781]. In general, plants take up both selenate and selenite from soil. A series of reduction steps converts selenate to selenide / hydrogen selenide and this is assimilated into the seleno-amino acids selenocysteine and selenomethionine [PMID 19309459]. In Se accumulator plants, these seleno-amino acids may be modified to create organic seleno-compounds for storage. Seasonal weeds like Silene gallica and Avena sterilis ludoviciana along with perennial weeds like Cirsium arvense employ this strategy and accumulate high amounts of Se0 [PMID 19800657]. Se accumulation can help to protect plants against attacks by prairie dogs, insects, and fungi (see refs in [PMID 21628258]). Other plants, like Arabidopsis thaliana col generate seleno-compounds as well, but rather than storing them, they transform them into less toxic volatile compounds such as dimethyl selenide (DMSe) that can then be released from the plants [PMID 10759525]. This process is also called phytovolatilization [PMID 19656903]. While these strategies directly benefit the plants that employ them, they can also be put to use for the phytoremediation of seleniferous soils that contain dangerously high amounts of Se0. Numerous insights into endogenous seleno-compound metabolism in plants have been gained through efforts to engineer plants that show improved selenium phytoremediation abilities [PMID 15005814, 19800657, 19893365, 17445958, 10759525]. About this pathway Selenocysteine formation likely parallels the cysteine biosynthetic pathway in plants, and may use many of the same enzymes.The first step in cysteine biosynthesis involes a serine acetyltransferase (SAT). While there is definite evidence of enzymes capable of producing O-acetyl-L-serine in Arabidopsis and many other plant species, these enzymes have not yet been explicitly linked to selenium metabolism in planta. In fact, when SAT activity is compared across different Astragalus species that accumulate vastly different levels of selenium, no correlation is detected [PMID 15941393]. Selenocysteine formation is likely to be catalyzed by O-acetyl-L-serine (thiol) lyase (OAS-TL) enzymes and selenocysteine production in the presence of O-acteyl-serine has been measured in a number of plants including including Pisum sativum (pea), clover, and several Astralagus species. This activity could be competitively inhibited by sulfur, and conversely, cysteine biosynthesis could be competetively inhibited by selenium, arguing that these reactions are catalyzed by the same enzymes. Direct evidence for OAS-TL-based production of selenocysteine has only been demonstrated in the bacteria Paracoccus denitrificans to date [PMID 14692], but it is likely that plant OAS-TLs catalyze this reaction, too. L-selenocystathionine production probably depends on the activity of the cystathionine synthase enzymes that play a comparable role in sulfate metabolism. Over-expression of an Arabidopsis CGS1 enzyme in Brassica juncea appears to increase flux through this pathway and leads to higher levels of volatile selenium compound production [PMID 14618405]. Evidence for activity of the next enzyme in the pathway, β-(seleno)cystathionine lyase can be detected in plant extracts from several species including selenium non-accumulators, such as spinach (see L-cystathione β-lyase / β L-selenocystathionase ), pea and Se accumulators, such as Astragalus bisulcatus. As seen for many other enzymes in this pathway, it is active with both the sulfur and selenium analogs. The final step toward selenomethionine biosynthesis could be catalyzed by at least three different types of enzymes if the proteins involved in methionine biosynthesis II also participate in selenomethionine (Se-Met) metabolism. For instance, E.coli has both cobalamin-dependent (2.1.1.13) and cobalamin-independent enzymes (2.1.1.14) that can catalyze the formation of Se-Met [PMID 11078203]. No cobalamin-independent candidates have been found in Arabidopsis. On the other hand, it does have three cobalamin-independent methionine synthases (see 2.1.14) which could also potentially accept selenohomocysteine, but their role in seleno-amino acid biosynthesis has not yet been tested [PMID 15024005]. These seleno-amino acids can be misincorporated during protein synthesis. To prevent this, selenium accumulating or hyperaccumulating plants typically transform them into non-coding seleno-amino acids, such as Se-methylselenocysteine or other related compounds. Non-accumulating plants employ a different strategy and further metabolize these seleno-amino acids into the production of volatile compounds that can be released into the atmosphere [PMID 16307305].

Reactions in order:
1. L-serine + acetyl-CoA => O-acetyl-L-serine + coenzyme A (EC 2.3.1.30; SERINE-O-ACETTRAN-RXN)
   enzyme: serine acetyltransferase, encoded by PH02Gene34270, PH02Gene46720, PH02Gene25353, PH02Gene21443, PH02Gene00815, PH02Gene01596, PH02Gene47531, PH02Gene35059, PH02Gene23609, PH02Gene43741, PH02Gene24196, PH02Gene27443
2. O-acetyl-L-serine + hydrogen selenide => L-selenocysteine + acetate + H+ (EC 2.5.1.47; RXN-12726)
   no enzyme is linked to this step in the database
3. L-selenocysteine + O-phospho-L-homoserine => phosphate + L-selenocystathionine (EC 2.5.1; RXN-12728)
   no enzyme is linked to this step in the database
4. L-selenocystathionine + H2O => seleno-L-homocysteine + pyruvate + ammonium (EC 4.4.1.13; RXN-12729)
   no enzyme is linked to this step in the database
5. seleno-L-homocysteine + 5-methyltetrahydropteroyl tri-L-glutamate => L-selenomethionine + tetrahydropteroyl tri-L-glutamate (EC 2.1.1.14; RXN-12730)
   no enzyme is linked to this step in the database

Genes (12): PH02Gene34270, PH02Gene46720, PH02Gene25353, PH02Gene21443, PH02Gene00815, PH02Gene01596, PH02Gene47531, PH02Gene35059, PH02Gene23609, PH02Gene43741, PH02Gene24196, PH02Gene27443
